Chorismate biosynthesis in Dyadobacter flavalbus

Class: Metabolic intermediate biosynthesis. Proteins placed by automatic annotation (unreviewed entries).

Sub-pathway: chorismate from D-erythrose 4-phosphate and phosphoenolpyruvate
Step 3 of 7: 3-dehydroquinate dehydratase (EC 4.2.1.10). Genes: aroQ (FEM33_09800, A0A5M8QZ99)
  3-dehydroquinate = 3-dehydroshikimate + H2O [RHEA:21096]
Step 5 of 7: shikimate kinase (EC 2.7.1.71). Genes: aroK (FEM33_24570, A0A5M8Q9G8)
  shikimate + ATP = 3-phosphoshikimate + ADP + H(+) [RHEA:13121]
Step 6 of 7: 3-phosphoshikimate 1-carboxyvinyltransferase (EC 2.5.1.19). Genes: FEM33_03825 (A0A5M8QXT7)
  3-phosphoshikimate + phosphoenolpyruvate = 5-O-(1-carboxyvinyl)-3-phosphoshikimate + phosphate [RHEA:21256]
Step 7 of 7: chorismate synthase (EC 4.2.3.5). Genes: aroC (FEM33_06395, A0A5M8QYU9)
  5-O-(1-carboxyvinyl)-3-phosphoshikimate = chorismate + phosphate [RHEA:21020]
